A KEGG organism pathway
Organism: Glycine max (soybean) (Eukaryotes > Plants > Eudicots > Pea family)
Derived from the reference map by orthology, which does not show that the pathway is active here.

Interactions and regulation (reference wiring, genes placed by orthology):
* Key: -> activation, -| inhibition, => induced expression, =| repressed expression, --- binding, -+- dissociation, ..> indirect effect, -/- lost interaction, ... state change.
* the complex of PHYB/100794865 [PHYB] + PIF3 group (PIF3, 100794974 [PIF3], 100804665 [PIF3], 100818543 [PIF3], 100820151 [PIF3], 102659557 [PIF3]) => LCL4 group (LCL4, LCL1, MYB114, LCL3)
* LCL4 group =| 100786522 [TOC1]; 100782271 [TCP21] group (100782271 [TCP21], 100786264 [TCP21], 100795254 [TCP21], 100799005 [TCP21], 100800443 [TCP21])
* 100786522 [TOC1] -| 100782271 [TCP21] group
* 100786522 [TOC1] =| GIGANTEA/E2
* PIF3 group --- PHYB/100794865 [PHYB]
* ELF3A -| PHYB/100794865 [PHYB]
* PHYB/100794865 [PHYB] ... PHYB/100794865 [PHYB]
* 100779346 [PRR5] =| LCL4 group
* E4/PHYA3/PHYA ... E4/PHYA3/PHYA
* PIF3 group --- E4/PHYA3/PHYA
* CRY1a/100797839 [CRY1]/100815428 [CRY1] -| the complex of 100788171 [RFWD2]/100813745 [RFWD2] + ELF3A; the complex of 100788171 [RFWD2]/100813745 [RFWD2] + 100776980 [SPA1_2] group (100776980 [SPA1_2], 100778303 [SPA1_2], 100784300 [SPA1_2], 100799267 [SPA1_2], 100802144 [SPA1_2], 100813452 [SPA1_2], 100811457 [SPA3_4])
* the complex of 100788171 [RFWD2]/100813745 [RFWD2] + 100776980 [SPA1_2] group -| BZIP69 (ubiquitination)
* the complex of 100788171 [RFWD2]/100813745 [RFWD2] + ELF3A -| GIGANTEA/E2 (ubiquitination)
* GIGANTEA/E2 -> the complex of FKF1/100812253 [FKF1] + GIGANTEA/E2; the complex of ZTL1 group (ZTL1, ZTL2, ZTL, 100805523 [ZTL]) + GIGANTEA/E2
* GIGANTEA/E2 => COL2a group (COL2a, COL2B, COL13, 100782635 [CO])
* the complex of ZTL1 group + GIGANTEA/E2 -| 100786522 [TOC1] (ubiquitination)
* COL2a group => FT3B group (FT3B, FT2B, FT5A, FT3A, FT6, FT2A, FT2C)
* 100778957 [PAP1] => CHS8 group (CHS8, CHS13, CHS4A, CHS7, CHS11, CHS10, CHS3C, CHS9, CHS3, CHS4B, CHS6, CHS3B, CHS5, CHS2, CHS1, 102663074 [CHS], 121175284 [CHS], 121175285 [CHS])

Genes:
* CHS8 (100170701): chalcone synthase [K00660; EC 2.3.1.74]
* CHS13 (100775264): chalcone synthase 13 [K00660; EC 2.3.1.74]
* CHS4A (100779649): chalcone synthase 4a [K00660; EC 2.3.1.74]
* CHS7 (100782897): chalcone synthase 7 [K00660; EC 2.3.1.74]
* CHS11 (100785554): chalcone synthase 11 [K00660; EC 2.3.1.74]
* CHS10 (100788048): chalcone synthase 10 [K00660; EC 2.3.1.74]
* CHS3C (100789075): chalcone synthase 3 [K00660; EC 2.3.1.74]
* CHS9 (100790997): chalcone synthase 9 [K00660; EC 2.3.1.74]
* CHS3 (100791524): chalcone synthase 3 [K00660; EC 2.3.1.74]
* CHS4B (100792581): chalcone synthase 4b [K00660; EC 2.3.1.74]
* CHS6 (100809433): chalcone synthase 6 [K00660; EC 2.3.1.74]
* 102663074: LOW QUALITY PROTEIN: chalcone synthase 3 [K00660; EC 2.3.1.74]
* CHS3B (106794283): chalcone synthase 3-like [K00660; EC 2.3.1.74]
* CHS5 (106799718): chalcone synthase 5 [K00660; EC 2.3.1.74]
* CHS2 (114827817): chalcone synthase 2 [K00660; EC 2.3.1.74]
* 121175284: chalcone synthase 1 [K00660; EC 2.3.1.74]
* 121175285: chalcone synthase 3 [K00660; EC 2.3.1.74]
* CHS1 (732575): chalcone synthase 1 [K00660; EC 2.3.1.74]
* 100776388: casein kinase II subunit alpha [K03097; EC 2.7.11.1]
* 100810748: casein kinase II subunit alpha-2 [K03097; EC 2.7.11.1]
* 100813528: casein kinase II subunit alpha-2 [K03097; EC 2.7.11.1]
* 100817795: casein kinase II subunit alpha-4, chloroplastic [K03097; EC 2.7.11.1]
* 100819679: casein kinase II subunit alpha-2 [K03097; EC 2.7.11.1]
* 100820471: uncharacterized protein LOC100820471 precursor [K03097; EC 2.7.11.1]
* 100780095: putative casein kinase II subunit beta [K03115]
* 100784315: putative casein kinase II subunit beta [K03115]
* 100784848: putative casein kinase II subunit beta [K03115]
* 100789357: putative casein kinase II subunit beta isoform 1 [K03115]
* 100793573: putative casein kinase II subunit beta-4 [K03115]
* 100799304: putative casein kinase II subunit beta [K03115]
* 100788171: E3 ubiquitin-protein ligase COP1 [K10143; EC 2.3.2.27]
* 100813745: E3 ubiquitin-protein ligase COP1 [K10143; EC 2.3.2.27]
* ZTL1 (100301887): PAS protein ZEITLUPE 1 [K12115]
* ZTL2 (100301888): clock-associated PAS protein ZEITLUPE 2 [K12115]
* ZTL (100802828): adagio protein 1 [K12115]
* 100805523: adagio protein 1 [K12115]
* FKF1 (100301889): circadian clock-associated FKF1 [K12116]
* 100812253: adagio protein 3 [K12116]
* CRY1a (100233233): cryptochrome 1 [K12118]
* 100797839: cryptochrome-1-like [K12118]
* 100815428: cryptochrome-1-like [K12118]
* E4 (100790763): phytochrome A [K12120]
* PHYA3 (100791098): phytochrome A [K12120]
* PHYA (547810): phytochrome A [K12120]
* 100794865: phytochrome B [K12121]
* PHYB (100799831): phytochrome B [K12121]
* GIGANTEA (100779044): GIGANTEA [K12124]
* E2 (100800578): GIGANTEA [K12124]
* ELF3A (100793561): protein EARLY FLOWERING 3 [K12125]
* PIF3 (100784724): bHLH transcription factor PIF3 [K12126]
* 100794974: transcription factor PIF3 [K12126]
* 100804665: transcription factor PIF3 [K12126]
* 100818543: transcription factor PIL1 isoform X1 [K12126]
* 100820151: transcription factor PIF3 [K12126]
* 102659557: transcription factor PIF3 [K12126]
* 100786522: two-component response regulator-like APRR1 isoform X1 [K12127]
* 100779346: two-component response regulator-like PRR95 isoform X1 [K12130]
* LCL4 (100101859): LHY1/CCA1-like protein [K12133]
* LCL1 (100271888): late elongated hypocotyl and circadian clock associated-1-like protein 1 [K12133]
* MYB114 (778086): MYB transcription factor MYB114 [K12133]
* LCL3 (780540): protein LHY [K12133]
* COL2a (100301885): zinc finger protein CONSTANS [K12135]
* COL2B (100301886): zinc finger protein CONSTANS [K12135]
* 100782635: zinc finger protein CONSTANS [K12135]
* COL13 (100805051): zinc finger protein CONSTANS [K12135]
* 100778957: transcription factor MYB1 [K16166]
* 100782271: transcription factor TCP7 [K16221]
* 100786264: transcription factor TCP7 [K16221]
* 100795254: transcription factor TCP7 [K16221]
* 100799005: transcription factor TCP7 [K16221]
* 100800443: transcription factor TCP7 [K16221]
* FT3B (100781509): protein FLOWERING LOCUS T [K16223]
* FT2B (100787673): protein FLOWERING LOCUS T [K16223]
* FT5A (100796994): protein FLOWERING LOCUS T [K16223]
* FT3A (100803909): protein FLOWERING LOCUS T [K16223]
* FT6 (100808334): protein FLOWERING LOCUS T [K16223]
* FT2A (100814951): protein FLOWERING LOCUS T [K16223]
* FT2C (106795466): protein FLOWERING LOCUS T [K16223]
* 100776980: protein SPA1-RELATED 2 [K16240]
* 100778303: protein SPA1-RELATED 2 [K16240]
* 100784300: protein SPA1-RELATED 2 [K16240]
* 100799267: protein SUPPRESSOR OF PHYA-105 1 isoform X2 [K16240]
* 100802144: protein SUPPRESSOR OF PHYA-105 1 [K16240]
* 100813452: protein SPA1-RELATED 2 [K16240]
* BZIP69 (778143): bZIP transcription factor bZIP69 [K16241]
* 100811457: protein SPA1-RELATED 3 isoform X1 [K26557]

This pathway is Circadian rhythm - plant - Glycine max (soybean).
KEGG pathway gmx04712
Class: Organismal Systems > Environmental adaptation

The circadian system is an endogenous rhythm with the period of about 24 hours to provide temporal organization of biological activity. In Arabidopsis the circadian oscillator at the core of this system is composed of the interlocked feedback loop formed by the major transcriptional factors CCA1 (circadian clock associated), LHY (late elongated hypocotyl) and TOC1 (timing of cab), a pseudo response regulator (PRR). The morning-expressed CCA1/LHY Myb transcription factors suppress TOC1 expression by binding to its promoter. Moreover, CCA1/LHY activates the expression of PRR7/9 in the morning and then PRR7/9 repress the transcription of CCA1/LHY during the rest of the day. By contrast, the evening-expressed TOC1 activates the expression of CCA1/LHY.
